Protoporphyrin-IX biosynthesis in endosymbiont of Galathealinum brachiosum

Class: Porphyrin-containing compound metabolism. Proteins placed by automatic annotation (unreviewed entries).

Sub-pathway: 5-aminolevulinate from L-glutamyl-tRNA(Glu)
Step 1 of 2: glutamyl-tRNA reductase (EC 1.2.1.70). Genes: hemA (DIZ80_15255, A0A370DA32)
  (S)-4-amino-5-oxopentanoate + tRNA(Glu) + NADP(+) = L-glutamyl-tRNA(Glu) + NADPH + H(+) [RHEA:12344]
Step 2 of 2: glutamate-1-semialdehyde 2,1-aminomutase (EC 5.4.3.8). Genes: hemL (DIZ80_16355, A0A370D9S9)
  (S)-4-amino-5-oxopentanoate = 5-aminolevulinate [RHEA:14265]

Sub-pathway: coproporphyrinogen-III from 5-aminolevulinate
Step 1 of 4: porphobilinogen synthase (EC 4.2.1.24). Genes: DIZ80_08935 (A0A370DCV2)
  2 5-aminolevulinate = porphobilinogen + 2 H2O + H(+) [RHEA:24064]
Step 2 of 4: hydroxymethylbilane synthase (EC 2.5.1.61). Genes: hemC (DIZ80_10730, A0A370DCX6)
  4 porphobilinogen + H2O = hydroxymethylbilane + 4 NH4(+) [RHEA:13185]
Step 3 of 4: uroporphyrinogen-III synthase (EC 4.2.1.75). Genes: DIZ80_10735 (A0A370DEZ6)
  hydroxymethylbilane = uroporphyrinogen III + H2O [RHEA:18965]
Step 4 of 4: uroporphyrinogen decarboxylase (EC 4.1.1.37). Genes: hemE (DIZ80_11715, A0A370DFJ4)
  uroporphyrinogen III + 4 H(+) = coproporphyrinogen III + 4 CO2 [RHEA:19865]

Sub-pathway: protoporphyrinogen-IX from coproporphyrinogen-III (AdoMet route)
Step 1 of 1: coproporphyrinogen dehydrogenase (EC 1.3.98.3). Genes: hemN (DIZ80_09605, A0A370DCD1)
  coproporphyrinogen III + 2 S-adenosyl-L-methionine = protoporphyrinogen IX + 2 5'-deoxyadenosine + 2 L-methionine + 2 CO2 [RHEA:15425]

Sub-pathway: protoporphyrinogen-IX from coproporphyrinogen-III (O2 route)
Step 1 of 1: coproporphyrinogen oxidase (EC 1.3.3.3). Genes: hemF (DIZ80_01110, A0A370DMH6)
  coproporphyrinogen III + O2 + 2 H(+) = protoporphyrinogen IX + 2 CO2 + 2 H2O [RHEA:18257]

Sub-pathway: protoporphyrin-IX from protoporphyrinogen-IX
Step 1 of 1. Genes: hemJ (DIZ80_12660, A0A370DDW4)
  protoporphyrinogen IX + 3 A = protoporphyrin IX + 3 AH2 [RHEA:62000]
